Organism: Sphingopyxis panaciterrulae. Proteins placed by automatic annotation (unreviewed entries).

Sub-pathway: 5-phospho-alpha-D-ribose 1-diphosphate from D-ribose 5-phosphate (route I)
Step 1 of 1: ribose-phosphate diphosphokinase (EC 2.7.6.1). Genes: prs (FHR21_000051, A0A7W9B1X6)
  D-ribose 5-phosphate + ATP = 5-phospho-alpha-D-ribose 1-diphosphate + AMP + H(+) [RHEA:15609]

Pathway: 5-phospho-alpha-D-ribose 1-diphosphate biosynthesis (metabolic intermediate biosynthesis) in Sphingopyxis panaciterrulae.
